One subsystem of EMBL GEMs Sunxiuqinia dokdonensis DH1, a genome-scale metabolic model of Sunxiuqinia dokdonensis DH1: 3 reactions and 3 genes.
The model file names no subsystems; reactions are grouped by the subsystem or pathway that their identifiers have in BiGG, VMH, KEGG or MetaCyc, so a group may be only a fragment of its pathway.

reaction | equation | compartment | EC | gene rule | PMID
Adenosine 5'-phosphosulfate reductase; | Adenosine 5'-phosphosulfate + Reduced thioredoxin => AMP + 2 H+ + Sulfite + Oxidized thioredoxin | cytosol | 1.8.4.10 | WP_053179368.1 | -
Sulfite reductase (NADPH2) | 5 H+ + 3 NADPH + Sulfite => 3 H2O + Hydrogen sulfide + 3 NADP+ | cytosol | 1.8.1.2 | WP_053188883.1 and WP_082326435.1 | -
Thiosulfate Reductase | 2 Reduced glutathione + Thiosulfate <=> Oxidized glutathione + Hydrogen sulfide + Sulfite | cytosol | 2.8.1.3 | - | -

Genes: WP_053179368.1, WP_053188883.1, WP_082326435.1

Subsystem: Sulfur metabolism